DTMP biosynthesis via salvage pathway in Chromohalobacter israelensis DSM 3043

Class: Pyrimidine metabolism. Proteins placed by automatic annotation (unreviewed entries).

Sub-pathway: dTMP from thymine
Step 1 of 2: thymidine phosphorylase (EC 2.4.2.4); pyrimidine-nucleoside phosphorylase (EC 2.4.2.2). Genes: deoA (Csal_0830, Q1QZC1)
  thymidine + phosphate = 2-deoxy-alpha-D-ribose 1-phosphate + thymine [RHEA:16037]
